Rnf207
Organism: Mus musculus (translated from human by orthology)
Evidence: text mining, prediction, high-throughput screens or automatic expansion of pathway diagrams; not curated as such by hand
Identifier: Q3V3A7
Protein name: RING finger protein 207

Text-mined or predicted regulation:
1. Hnf4a (Hepatocyte nuclear factor 4-alpha) regulates transcription of Rnf207 [PAZAR, DoRothEA confidence D; PMID 21646355]
2. Mitf (Microphthalmia-associated transcription factor) regulates transcription of Rnf207 [PAZAR, DoRothEA confidence D; PMID 21258399]
3. Transcription factors without a cited paper, each regulates transcription of Rnf207: Ctcf, Egr1, Esr1, Foxa1, Tfap2c [PAZAR, DoRothEA confidence D]; Hmgn3, Tead2 [ReMap, DoRothEA confidence D]